Staphyloxanthin biosynthesis in Pedobacter endophyticus

Class: Carotenoid biosynthesis. Proteins placed by automatic annotation (unreviewed entries).

Other members. Genes: IZT61_19850 (A0A7S9PYE9)
